A KEGG organism pathway
Organism: Pseudomonas amygdali (Prokaryotes > Bacteria > other Gammaproteobacteria > Pseudomonas)
Derived from the reference map by orthology, which does not show that the pathway is active here.

[Reaction sequence 1]
1) D-Glucose 1-phosphate => dTDP-glucose. dTTP + D-Glucose 1-phosphate <=> Diphosphate + dTDP-glucose (R02328, EC 2.7.7.24). Catalysed by glucose-1-phosphate thymidylyltransferase: rfbA (BKM19_007365).
2) dTDP-glucose => dTDP-4-oxo-6-deoxy-D-glucose. dTDP-glucose <=> dTDP-4-oxo-6-deoxy-D-glucose + H2O (R06513, EC 4.2.1.46). Catalysed by dTDP-glucose 4,6-dehydratase: rfbB (BKM19_028635).
3) dTDP-4-oxo-6-deoxy-D-glucose <=> dTDP-4-dehydro-beta-L-rhamnose (R06514, EC 5.1.3.13). Catalysed by dTDP-4-dehydrorhamnose 3,5-epimerase: rfbC (BKM19_028640).
4) dTDP-4-dehydro-beta-L-rhamnose => dTDP-L-rhamnose. dTDP-L-rhamnose + NADP+ <=> dTDP-4-dehydro-beta-L-rhamnose + NADPH + H+ (R02777, EC 1.1.1.133). Catalysed by dTDP-4-dehydrorhamnose reductase: BKM19_007370, BKM19_026195.

[Further reactions]
* D-Glucose 1-phosphate <=> D-Glucose 6-phosphate (R08639, EC 5.4.2.2). Catalysed by phosphoglucomutase: BKM19_017355; phosphomannomutase / phosphoglucomutase: BKM19_002585.
* 1D-myo-Inositol 3-phosphate => myo-Inositol. 1D-myo-Inositol 3-phosphate + H2O <=> myo-Inositol + Orthophosphate (R01187, EC 3.1.3.25). Catalysed by myo-inositol-1(or 4)-monophosphatase: BKM19_009080, BKM19_026265.
* myo-Inositol => 2,4,6/3,5-Pentahydroxycyclohexanone. myo-Inositol + NAD+ <=> 2,4,6/3,5-Pentahydroxycyclohexanone + NADH + H+ (R01183, EC 1.1.1.18). Catalysed by myo-inositol 2-dehydrogenase / D-chiro-inositol 1-dehydrogenase: BKM19_017270, BKM19_019145.
* D-Glucose => D-Glucose 6-phosphate. ATP + D-Glucose <=> ADP + D-Glucose 6-phosphate (R00299, EC 2.7.1.2). Catalysed by glucokinase: BKM19_008405.

The pathway described above: Streptomycin biosynthesis - Pseudomonas amygdali
KEGG pathway pamg00521
Class: Metabolism > Biosynthesis of other secondary metabolites

[Modules complete in this genome]
* dTDP-L-Rha biosynthesis, Glc-1P => dTDP-L-Rha (M00793)
